DUMP biosynthesis in Thiocapsa marina 5811

Class: Pyrimidine metabolism. Proteins placed by automatic annotation (unreviewed entries).

Sub-pathway: dUMP from dCTP (dUTP route)
Step 1 of 2: dCTP deaminase (EC 3.5.4.13). Genes: dcd (ThimaDRAFT_0939, F9U881)
  dCTP + H2O + H(+) = dUTP + NH4(+) [RHEA:22680]
Step 2 of 2: dUTP diphosphatase (EC 3.6.1.23). Genes: dut (ThimaDRAFT_2713, F9UCR1)
  dUTP + H2O = dUMP + diphosphate + H(+) [RHEA:10248]
